A KEGG organism pathway
Organism: Acropora millepora (Eukaryotes > Animals > other Eumetazoa > Cnidarians)
The steps and any description are KEGG's general ones. This genome's genes are matched to them by orthology.

Reactions
Retinal => Retinoate. Retinal + NAD+ + H2O <=> Retinoate + NADH + H+ (R02123, EC 1.2.1.36). Catalysed by retinal dehydrogenase: 114960058.
Retinoate => all-trans-Retinoyl-beta-glucuronide. Retinoate + UDP-glucuronate <=> all-trans-Retinoyl-beta-glucuronide + UDP (R02902, EC 2.4.1.17). Catalysed by glucuronosyltransferase: 114957128, 114958919, 114961724, 114970092, 122959884, 122962232.
11-cis-Retinol => 11-cis-Retinyl palmitate. Palmitoyl-CoA + 11-cis-Retinol <=> CoA + 11-cis-Retinyl palmitate (R08381, EC 2.3.1.76). Catalysed by diacylglycerol O-acyltransferase 1: 114963989.
9-cis-Retinal => 9-cis-Retinoic acid. 9-cis-Retinal + NAD+ + H2O <=> 9-cis-Retinoic acid + NADH + H+ (R08385, EC 1.2.1.36). Catalysed by retinal dehydrogenase: 114960058.
9-cis-Retinol <=> 9-cis-Retinal. 9-cis-Retinol + NADP+ <=> 9-cis-Retinal + NADPH + H+ (R08383, EC 1.1.1.-). Catalysed by dehydrogenase/reductase SDR family member 4: 114965080; retinol dehydrogenase 12: 114952888, 114956432, 114969073, 114969090, 122947638.
Retinol <=> Retinal. Retinol + NAD+ <=> Retinal + NADH + H+ (R02124, EC 1.1.1.1, 1.1.1.105). Catalysed by S-(hydroxymethyl)glutathione dehydrogenase / alcohol dehydrogenase: 114972821; all-trans-retinol dehydrogenase (NAD+): 114947336, 114947337, 114947338, 114954791, 114968934, 114968936.
Retinol => Retinyl ester. Acyl-CoA + Retinol <=> CoA + Retinyl ester (R02366, EC 2.3.1.76). Catalysed by diacylglycerol O-acyltransferase 1: 114963989.
Retinol <=> Retinyl palmitate. Palmitoyl-CoA + Retinol <=> CoA + Retinyl palmitate (R02367, EC 2.3.1.76). Catalysed by diacylglycerol O-acyltransferase 1: 114963989.
Retinol <=> Retinal. Retinol + NADP+ <=> Retinal + NADPH + H+ (R08379, EC 1.1.1.300, 1.1.1.-). Catalysed by dehydrogenase/reductase SDR family member 4: 114965080; retinol dehydrogenase 8: 122957105, 122957135; retinol dehydrogenase 12: 114952888, 114956432, 114969073, 114969090, 122947638.

This pathway is Retinol metabolism - Acropora millepora.
KEGG pathway amil00830
Class: Metabolism > Metabolism of cofactors and vitamins
